Protein lipoylation via endogenous pathway in Pseudorhizobium flavum

Class: Protein modification. Proteins placed by automatic annotation (unreviewed entries).

Sub-pathway: protein N(6)-(lipoyl)lysine from octanoyl-[acyl-carrier-protein]
Step 1 of 2: lipoyl(octanoyl) transferase (EC 2.3.1.181). Genes: lipB (HNQ75_001466, A0A7W9YWF7)
  octanoyl-[ACP] + L-lysyl-[protein] = N(6)-octanoyl-L-lysyl-[protein] + holo-[ACP] + H(+) [RHEA:17665]
Step 2 of 2: lipoyl synthase (EC 2.8.1.8). Genes: lipA (HNQ75_001366, A0A7W9YVZ5)
  [[Fe-S] cluster scaffold protein carrying a second [4Fe-4S](2+) cluster] + N(6)-octanoyl-L-lysyl-[protein] + 2 oxidized [2Fe-2S]-[ferredoxin] + 2 S-adenosyl-L-methionine + 4 H(+) = [[Fe-S] cluster scaffold protein] + N(6)-[(R)-dihydrolipoyl]-L-lysyl-[protein] + 4 Fe(3+) + 2 hydrogen sulfide + 2 5'-deoxyadenosine + 2 L-methionine + 2 reduced [2Fe-2S]-[ferredoxin] [RHEA:16585]
